Organism: Constantimarinum furrinae. Proteins placed by automatic annotation (unreviewed entries).

Sub-pathway: (S)-3-hydroxy-3-methylglutaryl-CoA from (R)-mevalonate
Step 1 of 1: hydroxymethylglutaryl-CoA reductase (EC 1.1.1.88). Genes: ALE3EI_0522 (A0A7G8PRY6)
  (R)-mevalonate + 2 NAD(+) + CoA = (3S)-3-hydroxy-3-methylglutaryl-CoA + 2 NADH + 2 H(+) [RHEA:14833]

Pathway: (R)-mevalonate degradation (metabolic intermediate metabolism) in Constantimarinum furrinae.
